A KEGG organism pathway
Organism: Pandoraea fibrosis (Prokaryotes > Bacteria > Betaproteobacteria > Pandoraea)
The steps and any description are KEGG's general ones. This genome's genes are matched to them by orthology.

[Reactions]
5-Methylphenazine-1-carboxylate => Pyocyanine. 5-Methylphenazine-1-carboxylate + NADH + Oxygen <=> Pyocyanine + NAD+ + CO2 + H2O (R11346, EC 1.14.13.218). Catalysed by 5-methylphenazine-1-carboxylate 1-monooxygenase: PI93_023035.
Chorismate => Anthranilate. Chorismate + L-Glutamine <=> Anthranilate + Pyruvate + L-Glutamate (R00986, EC 4.1.3.27). Catalysed by anthranilate synthase component I: PI93_006110; anthranilate synthase component II: PI93_006055.
Phenazine-1-carboxylate => 1-Hydroxyphenazine. Phenazine-1-carboxylate + NADH + Oxygen + H+ <=> 1-Hydroxyphenazine + NAD+ + CO2 + H2O (R11578, EC 1.14.13.218). Catalysed by 5-methylphenazine-1-carboxylate 1-monooxygenase: PI93_023035.

The pathway described above: Phenazine biosynthesis - Pandoraea fibrosis
KEGG pathway pfib00405
Class: Metabolism > Biosynthesis of other secondary metabolites
